One subsystem of Path2Models BMID000000141403, a genome-scale metabolic model of Burkholderia ambifaria (strain MC40-6): 11 reactions and 15 genes.
The model assigns no subsystems; reactions are grouped by the KEGG pathway of their KEGG reaction, so a group may be only a fragment of its pathway. Arrows are two-way because the pipeline did not curate directions.

- 2-iminoacetate ⇌ glycine in the intracellular. glycine oxidase (EC 1.4.3.19), encoded by BamMC406_0337.
- L-cysteine zwitterion + [Enzyme]-cysteine ⇌ L-alanine zwitterion + [Enzyme]-S-sulfanylcysteine in the intracellular. L-cysteine:[ThiI] sulfurtransferase (EC 2.8.1.7), encoded by BamMC406_2036 or BamMC406_3365.
- 2-Methyl-4-amino-5-hydroxymethylpyrimidine diphosphate + ADP ⇌ ATP + 4-amino-2-methyl-5-phosphonatomethylpyrimidine(2-) in the intracellular. ATP:4-amino-2-methyl-5-phosphomethylpyrimidine phosphotransferase (EC 2.7.4.7), encoded by BamMC406_0751 or BamMC406_1942 or MetaCyc_GH38_1991_MONOMER.
- H(+) + ADP + 4-amino-2-methyl-5-phosphonatomethylpyrimidine(2-) ⇌ ATP + 4-amino-5-hydroxymethyl-2-methylpyrimidine in the intracellular. ATP:4-amino-5-hydroxymethyl-2-methylpyrimidine 5-phosphotransferase (EC 2.7.1.49), encoded by BamMC406_0751 or BamMC406_1942 or MetaCyc_GH38_1991_MONOMER.
- 4-amino-5-hydroxymethyl-2-methylpyrimidine ⇌ 5-amino-1-(5-phosphonato-D-ribosyl)imidazol-3-ium in the intracellular. R03472, encoded by BamMC406_1105.
- H(+) + 2-Methyl-4-amino-5-hydroxymethylpyrimidine diphosphate + 4-methyl-5-(2-phosphonatooxyethyl)thiazole(2-) ⇌ diphosphate(3-) + thiamine(1+) monophosphate(2-) in the intracellular. 2-methyl-4-amino-5-hydroxymethylpyrimidine-diphosphate:4-methyl-5-(2-phosphoethyl)-thiazole 2-methyl-4-aminopyridine-5-methenyltransferase (EC 2.5.1.3), encoded by BamMC406_0340 or BamMC406_3747 or MetaCyc_GH38_3822_MONOMER or MetaCyc_GH38_355_MONOMER.
- ATP + thiamine(1+) monophosphate(2-) ⇌ ADP + Thiamine diphosphate in the intracellular. ATP:thiamin-phosphate phosphotransferase (EC 2.7.4.16), encoded by BamMC406_0555 or MetaCyc_GH38_576_MONOMER.
- H2O + Thiamine diphosphate ⇌ H(+) + thiamine(1+) monophosphate(2-) + phosphate in the intracellular. Thiamin diphosphate phosphohydrolase (EC 3.6.1.15), encoded by BamMC406_0555.
- H(+) + pyruvate + D-glyceraldehyde 3-phosphate ⇌ CO(2) + 1-deoxy-D-xylulose 5-phosphate(2-) in the intracellular. 1-Deoxy-D-xylulose-5-phosphate pyruvate-lyase (carboxylating) (EC 2.2.1.7), encoded by BamMC406_3776 or MetaCyc_GH38_3851_MONOMER.
- 2-(2-carboxy-4-methylthiazol-5-yl)ethyl phosphate ⇌ (R,Z)- 2-(2-carboxy-4-methylthiazol-5(2H)-ylidene)ethyl phosphate in the intracellular. 2-(2-carboxy-4-methylthiazol-5-yl)ethyl phosphate isomerase (EC 5.3.99.10), no gene assigned.
- H(+) + ADP + 4-methyl-5-(2-phosphonatooxyethyl)thiazole(2-) ⇌ ATP + 5-(2-hydroxyethyl)-4-methylthiazole in the intracellular. ATP:4-methyl-5-(2-hydroxyethyl)-thiazole 2-phosphotransferase (EC 2.7.1.50), encoded by MetaCyc_GH38_355_MONOMER.

Subsystem: Thiamine metabolism